Cell wall organisation > pectin > xylogalacturonan > biosynthesis
Petunia axillaris, MapMan bin assignment (PLAZA 5.0)

Identifier: 21.3.4.1
Parent bin: Cell wall organisation > pectin > xylogalacturonan
Child terms with annotated genes: Cell wall organisation > pectin > xylogalacturonan > biosynthesis > xylogalacturonan xylosyltransferase (7)

Cell wall organisation > pectin > xylogalacturonan > biosynthesis > xylogalacturonan xylosyltransferase (7):
Peaxi162Scf00057g02414, Peaxi162Scf00136g01916, Peaxi162Scf00136g02010, Peaxi162Scf00146g00413, Peaxi162Scf00286g00447, Peaxi162Scf00500g00310, Peaxi162Scf00581g00051
